Peptidyl-diphthamide biosynthesis in Onychostoma macrolepis

Class: Protein modification. Proteins placed by automatic annotation (unreviewed entries).

Member: diphthine--ammonia ligase (EC 6.3.1.14). Genes: G5714_017423 (A0A7J6C7D4)
  diphthine-[translation elongation factor 2] + NH4(+) + ATP = diphthamide-[translation elongation factor 2] + AMP + diphosphate + H(+) [RHEA:19753]
Member: 2-(3-amino-3-carboxypropyl)histidine synthase (EC 2.5.1.108). Genes: G5714_015157 (A0A7J6CAE4)
  L-histidyl-[translation elongation factor 2] + S-adenosyl-L-methionine = 2-[(3S)-amino-3-carboxypropyl]-L-histidyl-[translation elongation factor 2] + S-methyl-5'-thioadenosine + H(+) [RHEA:36783]
Member: diphthine methyl ester synthase (EC 2.1.1.314). Genes: G5714_021623 (A0A7J6BTH5)
  2-[(3S)-amino-3-carboxypropyl]-L-histidyl-[translation elongation factor 2] + 4 S-adenosyl-L-methionine = diphthine methyl ester-[translation elongation factor 2] + 4 S-adenosyl-L-homocysteine + 3 H(+) [RHEA:42652]
Other members. Genes: G5714_007978 (A0A7J6CUB7)
